# Phenylalanine metabolism - Paraburkholderia terrae
KEGG pathway pter00360
Organism: Paraburkholderia terrae (Prokaryotes > Bacteria > Betaproteobacteria > Paraburkholderia)
Derived from the reference map by orthology, which does not show that the pathway is active here.
Class: Metabolism > Amino acid metabolism

Phenylacetate degradation, phenylaxetate => acetyl-CoA/succinyl-CoA (module M00878, partly present)
1) Phenylacetic acid => Phenylacetyl-CoA. ATP + Phenylacetic acid + CoA <=> AMP + Diphosphate + Phenylacetyl-CoA (R02539, EC 6.2.1.30). Catalysed by phenylacetate-CoA ligase: paaF (C2L65_13925).
2) Phenylacetyl-CoA => 2-(1,2-Epoxy-1,2-dihydrophenyl)acetyl-CoA. Phenylacetyl-CoA + Oxygen + NADPH + H+ <=> 2-(1,2-Epoxy-1,2-dihydrophenyl)acetyl-CoA + H2O + NADP+ (R09838, EC 1.14.13.149). Catalysed by ring-1,2-phenylacetyl-CoA epoxidase subunit PaaA: C2L65_14820; ring-1,2-phenylacetyl-CoA epoxidase subunit PaaB: C2L65_14825; ring-1,2-phenylacetyl-CoA epoxidase subunit PaaC: paaI (C2L65_14830); ring-1,2-phenylacetyl-CoA epoxidase subunit PaaD: paaJ (C2L65_14835); ring-1,2-phenylacetyl-CoA epoxidase subunit PaaE: paaK (C2L65_14840).
3) 2-(1,2-Epoxy-1,2-dihydrophenyl)acetyl-CoA <=> 2-Oxepin-2(3H)-ylideneacetyl-CoA (R09837, EC 5.3.3.18). Catalysed by 2-(1,2-epoxy-1,2-dihydrophenyl)acetyl-CoA isomerase: C2L65_13915, C2L65_44755.
4) 2-Oxepin-2(3H)-ylideneacetyl-CoA => 3-Oxo-5,6-dehydrosuberyl-CoA semialdehyde. Reaction R09836. No gene is listed for this step.
5) 3-Oxo-5,6-dehydrosuberyl-CoA semialdehyde => 3-Oxo-5,6-dehydrosuberyl-CoA. Reaction R09820. No gene is listed for this step.
6) 3-Oxo-5,6-dehydrosuberyl-CoA => 5-Carboxy-2-pentenoyl-CoA. 3-Oxo-5,6-dehydrosuberyl-CoA + CoA <=> 5-Carboxy-2-pentenoyl-CoA + Acetyl-CoA (R09839, EC 2.3.1.223). Catalysed by 2-(1,2-epoxy-1,2-dihydrophenyl)acetyl-CoA isomerase: C2L65_13915, C2L65_44755.
7) 5-Carboxy-2-pentenoyl-CoA => (3S)-3-Hydroxyadipyl-CoA. 5-Carboxy-2-pentenoyl-CoA + H2O <=> (3S)-3-Hydroxyadipyl-CoA (R06942, EC 4.2.1.17). Catalysed by enoyl-CoA hydratase: C2L65_13900.
8) (3S)-3-Hydroxyadipyl-CoA => 3-Oxoadipyl-CoA. (3S)-3-Hydroxyadipyl-CoA + NAD+ <=> 3-Oxoadipyl-CoA + NADH + H+ (R06941, EC 1.1.1.157). Catalysed by 3-hydroxybutyryl-CoA dehydrogenase: C2L65_07575, C2L65_10470, C2L65_28870, C2L65_38050, C2L65_38320.
9) 3-Oxoadipyl-CoA => Succinyl-CoA. Reaction R00829. No gene is listed for this step.

Trans-cinnamate degradation, trans-cinnamate => acetyl-CoA (module M00545, partly present)
1) trans-Cinnamate => cis-3-(3-Carboxyethenyl)-3,5-cyclohexadiene-1,2-diol. trans-Cinnamate + Oxygen + NADH + H+ <=> cis-3-(3-Carboxyethenyl)-3,5-cyclohexadiene-1,2-diol + NAD+ (R06783, EC 1.14.12.19). Catalysed by 3-phenylpropionate/trans-cinnamate dioxygenase ferredoxin reductase component: C2L65_19065, C2L65_28105, C2L65_29250, C2L65_33115, C2L65_33150, C2L65_44710, C2L65_44850; 3-phenylpropionate/trans-cinnamate dioxygenase ferredoxin component: C2L65_23890, C2L65_28100, C2L65_29310, C2L65_38035.
2) cis-3-(3-Carboxyethenyl)-3,5-cyclohexadiene-1,2-diol => trans-2,3-Dihydroxycinnamate. Reaction R06785. No gene is listed for this step.
3) From the substrate of step 1: trans-Cinnamate => trans-3-Hydroxycinnamate. Reaction R06781. No gene is listed for this step.
4) trans-3-Hydroxycinnamate => trans-2,3-Dihydroxycinnamate. trans-3-Hydroxycinnamate + Oxygen + NADH + H+ <=> trans-2,3-Dihydroxycinnamate + H2O + NAD+ (R06787, EC 1.14.13.127). Catalysed by 3-(3-hydroxy-phenyl)propionate hydroxylase: C2L65_16840, C2L65_29535.
5) trans-2,3-Dihydroxycinnamate => 2-Hydroxy-6-ketononatrienedioate. Reaction R06788. No gene is listed for this step.
6) 2-Hydroxy-6-ketononatrienedioate => 2-Hydroxy-2,4-pentadienoate. Reaction R06789. No gene is listed for this step.
7) 2-Hydroxy-2,4-pentadienoate => 4-Hydroxy-2-oxopentanoate. 2-Hydroxy-2,4-pentadienoate + H2O <=> 4-Hydroxy-2-oxopentanoate (R02601, EC 4.2.1.80). Catalysed by 2-keto-4-pentenoate hydratase: C2L65_38865.
8) 4-Hydroxy-2-oxopentanoate => Acetaldehyde. Acetaldehyde + Pyruvate <=> 4-Hydroxy-2-oxopentanoate (R00750, EC 4.1.3.39). Catalysed by 4-hydroxy 2-oxovalerate aldolase: dmpG (C2L65_38855).
9) Acetaldehyde <=> Acetyl-CoA. Acetaldehyde + CoA + NAD+ <=> Acetyl-CoA + NADH + H+ (R00228, EC 1.2.1.10). Catalysed by acetaldehyde dehydrogenase: C2L65_38860.

Further reactions
3-(3-Hydroxyphenyl)propanoic acid => 3-(2,3-Dihydroxyphenyl)propanoate. 3-(3-Hydroxyphenyl)propanoic acid + Oxygen + NADH + H+ <=> 3-(2,3-Dihydroxyphenyl)propanoate + H2O + NAD+ (R06786, EC 1.14.13.127). Catalysed by 3-(3-hydroxy-phenyl)propionate hydroxylase: C2L65_16840, C2L65_29535.
Phenylpropanoate => cis-3-(Carboxy-ethyl)-3,5-cyclo-hexadiene-1,2-diol. Phenylpropanoate + Oxygen + NADH + H+ <=> cis-3-(Carboxy-ethyl)-3,5-cyclo-hexadiene-1,2-diol + NAD+ (R06782, EC 1.14.12.19). Catalysed by 3-phenylpropionate/trans-cinnamate dioxygenase ferredoxin reductase component: C2L65_19065, C2L65_28105, C2L65_29250, C2L65_33115, C2L65_33150, C2L65_44710, C2L65_44850; 3-phenylpropionate/trans-cinnamate dioxygenase ferredoxin component: C2L65_23890, C2L65_28100, C2L65_29310, C2L65_38035.
Phenylacetyl-CoA => Phenylacetic acid. Phenylacetyl-CoA + H2O <=> Phenylacetic acid + CoA (R09840, EC 3.1.2.-). Catalysed by acyl-CoA thioesterase: paaD (C2L65_13920).
Phenyllactate <=> Phenylpyruvate. Phenyllactate + NAD+ <=> Phenylpyruvate + NADH + H+ (R01370, EC 1.1.1.237). Catalysed by hydroxycarboxylate dehydrogenase B: C2L65_23600.
Phenylpyruvate <=> L-Phenylalanine. L-Phenylalanine + 2-Oxoglutarate <=> Phenylpyruvate + L-Glutamate (R00694, EC 2.6.1.1, 2.6.1.57, 2.6.1.9). Catalysed by aspartate aminotransferase: C2L65_32925, C2L65_39620; histidinol-phosphate aminotransferase: C2L65_01545, C2L65_03935, C2L65_14265; aromatic-amino-acid transaminase: C2L65_10325, C2L65_22715.
D-Phenylalanine => Phenylpyruvate. D-Phenylalanine + H2O + Quinone <=> Phenylpyruvate + Ammonia + Hydroquinone (R01374, EC 1.4.5.1). Catalysed by D-amino-acid dehydrogenase: C2L65_04050, C2L65_14420, C2L65_20290, C2L65_22115, C2L65_30245.
Phenylpyruvate => 2-Hydroxyphenylacetate. Phenylpyruvate + Oxygen <=> 2-Hydroxyphenylacetate + CO2 (R01372, EC 1.13.11.27). Catalysed by 4-hydroxyphenylpyruvate dioxygenase: hppD (C2L65_14865), C2L65_28000.
Phenylacetaldehyde <=> Phenylacetic acid. Phenylacetaldehyde + NAD+ + H2O <=> Phenylacetic acid + NADH + H+ (R02536, EC 1.2.1.39). Catalysed by phenylacetaldehyde dehydrogenase: C2L65_27400, C2L65_30270, C2L65_33100, C2L65_44835.
2-Phenylacetamide => Phenylacetic acid. 2-Phenylacetamide + H2O <=> Phenylacetic acid + Ammonia (R02540, EC 3.5.1.4). Catalysed by amidase: C2L65_00580, C2L65_07050, C2L65_20550, C2L65_22595, C2L65_31050, C2L65_38630.
L-Phenylalanine => 2-Phenylacetamide. L-Phenylalanine + Oxygen <=> 2-Phenylacetamide + CO2 (R00698, EC 1.11.1.21). Catalysed by catalase-peroxidase: katG (C2L65_41390).
Phenethylamine <=> Phenylacetaldehyde. Phenethylamine + Oxygen + H2O <=> Phenylacetaldehyde + Ammonia + Hydrogen peroxide (R02613, EC 1.4.3.4). Catalysed by monoamine oxidase: C2L65_43465, C2L65_43520.
L-Phenylalanine => L-Tyrosine. Tetrahydrobiopterin + L-Phenylalanine + Oxygen <=> Dihydrobiopterin + L-Tyrosine + H2O (R01795, EC 1.14.16.1). Catalysed by phenylalanine-4-hydroxylase: C2L65_15880.
Phenyllactate <=> Phenylpyruvate. Phenyllactate + NADP+ <=> Phenylpyruvate + NADPH + H+ (R01371, EC 1.1.1.237). Catalysed by hydroxycarboxylate dehydrogenase B: C2L65_23600.

Compounds on the reference map, across all species
Pyruvate; Acetyl-CoA; Succinate; L-Phenylalanine; L-Tyrosine; Acetaldehyde; Succinyl-CoA; Fumarate; Phenylpyruvate; trans-Cinnamate; Benzoyl-CoA; Phenylacetyl-CoA; 2-Hydroxy-2,4-pentadienoate; Phenylacetaldehyde; 4-Hydroxyphenylacetate; 3-(2-Hydroxyphenyl)propanoate; trans-2-Hydroxycinnamate; alpha-Oxo-benzeneacetic acid; 3-Oxoadipyl-CoA; D-Phenylalanine; 2-Phenylacetamide; 2-Hydroxy-3-phenylpropenoate; N-Acetyl-L-phenylalanine; 4-Hydroxy-2-oxopentanoate; 3-(2,3-Dihydroxyphenyl)propanoate; Phenylacetylglutamine; 2-Hydroxy-6-oxonona-2,4-diene-1,9-dioate; Phenethylamine; 3-Hydroxyphenylacetate; Phenylacetylglycine; Phenyllactate; Phenylpropanoate; 2-Hydroxyphenylacetate; Phenylethyl alcohol; 2,6-Dihydroxyphenylacetate; Phenylacetic acid; 3-(3-Hydroxyphenyl)propanoic acid; cis-3-(Carboxy-ethyl)-3,5-cyclo-hexadiene-1,2-diol; trans-3-Hydroxycinnamate; cis-3-(3-Carboxyethenyl)-3,5-cyclohexadiene-1,2-diol; trans-2,3-Dihydroxycinnamate; 2-Hydroxy-6-ketononatrienedioate; 5-Carboxy-2-pentenoyl-CoA; (3S)-3-Hydroxyadipyl-CoA; Phenylglyoxylyl-CoA; 3-Oxo-5,6-dehydrosuberyl-CoA; 3-Oxo-5,6-dehydrosuberyl-CoA semialdehyde; 2-Oxepin-2(3H)-ylideneacetyl-CoA; 2-(1,2-Epoxy-1,2-dihydrophenyl)acetyl-CoA; Polyporic acid; Ascocorynin

Related pathways
Glycolysis / Gluconeogenesis; Citrate cycle (TCA cycle); Tyrosine metabolism; Benzoate degradation; Phenylalanine, tyrosine and tryptophan biosynthesis; Styrene degradation
